# AA97G00029 targets

Organism: Aethionema arabicum
Source: PlantRegMap
Method: promoter scan with the factor's binding motif, no further support

Genes with the motif in their promoter (101):
AA102G00008, AA102G00110, AA105G00025, AA10G00077, AA10G00125, AA10G00314, AA10G00416, AA10G00417, AA10G00488, AA1173G00001, AA118G00002, AA123G00003, AA127G00015, AA127G00016, AA12G00194, AA131G00056, AA131G00062, AA131G00065, AA13G00135, AA13G00137, AA140G00007, AA140G00013, AA1558G00001, AA172G00009, AA18G00231,
AA19G00110, AA21G00352, AA21G00477, AA244G00011, AA26G00341, AA26G00435, AA26G00571, AA26G00815, AA274G00003, AA27G00177, AA288G00008, AA28G00028, AA29G00095, AA29G00147, AA2G00185, AA2G00215, AA31G00040, AA31G00137, AA31G00544, AA31G00847, AA32G00325, AA32G00429, AA32G00492, AA32G00498, AA32G01018,
AA32G01045, AA32G01187, AA33G00129, AA346G00002, AA395G00004, AA39G00097, AA39G00467, AA39G00690, AA39G00813, AA3G00126, AA3G00170, AA40G00232, AA40G00233, AA43G00101, AA44G00296, AA47G00043, AA4G00273, AA4G00323, AA52G00004, AA53G00741, AA53G00781, AA53G00863, AA53G01335, AA57G00483, AA5G00004,
AA5G00024, AA5G00041, AA60G00036, AA60G00037, AA60G00053, AA60G00116, AA61G00059, AA61G00388, AA61G00670, AA626G00005, AA65G00360, AA67G00001, AA6G00032, AA70G00029, AA75G00047, AA787G00002, AA7G00051, AA85G00002, AA87G00091, AA87G00198, AA87G00293, AA87G00310, AA886G00001, AA8G00271, AA93G00254,
AA97G00024
